A KEGG organism pathway
Organism: Pectobacterium aquaticum (Prokaryotes > Bacteria > Enterobacteria > Pectobacterium)
Projected from a reference pathway through KEGG orthologs, so not all of it need apply to this organism.

[Reactions]
  4-Hydroxy-2-oxopentanoate => Acetaldehyde. Acetaldehyde + Pyruvate <=> 4-Hydroxy-2-oxopentanoate (R00750, EC 4.1.3.39). Catalysed by 4-hydroxy 2-oxovalerate aldolase: DMB82_0020230.
  Phenylpyruvate <=> L-Phenylalanine. L-Phenylalanine + 2-Oxoglutarate <=> Phenylpyruvate + L-Glutamate (R00694, EC 2.6.1.1, 2.6.1.57, 2.6.1.9). Catalysed by aspartate aminotransferase: DMB82_0009185; histidinol-phosphate aminotransferase: hisC (DMB82_0008985); aromatic-amino-acid transaminase: DMB82_0016755.
  D-Phenylalanine => Phenylpyruvate. D-Phenylalanine + H2O + Quinone <=> Phenylpyruvate + Ammonia + Hydroquinone (R01374, EC 1.4.5.1). Catalysed by D-amino-acid dehydrogenase: DMB82_0011220.
  D-Phenylalanine <=> Phenylpyruvate. D-Phenylalanine + 2-Oxoglutarate <=> Phenylpyruvate + D-Glutamate (R01582, EC 2.6.1.21). Catalysed by D-alanine transaminase: DMB82_0006970.
  L-Phenylalanine => 2-Phenylacetamide. L-Phenylalanine + Oxygen <=> 2-Phenylacetamide + CO2 (R00698, EC 1.11.1.21). Catalysed by catalase-peroxidase: katG (DMB82_0009610).

Name of this pathway: Phenylalanine metabolism - Pectobacterium aquaticum
KEGG pathway paqu00360
Class: Metabolism > Amino acid metabolism
